Pathway: Pantothenate and CoA biosynthesis - Aminobacter niigataensis
KEGG pathway anj00770
Organism: Aminobacter niigataensis (Prokaryotes > Bacteria > Alphaproteobacteria > Aminobacter)
Genes are placed on KEGG's reference pathway by orthology. The organism may not use every step.
Class: Metabolism > Metabolism of cofactors and vitamins

Coenzyme A biosynthesis, pantothenate => CoA (module M00120, complete in this genome)
(1) Pantothenate => D-4'-Phosphopantothenate. ATP + Pantothenate <=> ADP + D-4'-Phosphopantothenate (R03018, EC 2.7.1.33). Catalysed by type I pantothenate kinase: coaA (AMD1_0804).
(2) D-4'-Phosphopantothenate => (R)-4'-Phosphopantothenoyl-L-cysteine. CTP + D-4'-Phosphopantothenate + L-Cysteine <=> CMP + Diphosphate + (R)-4'-Phosphopantothenoyl-L-cysteine (R04231, EC 6.3.2.5). Catalysed by phosphopantothenoylcysteine decarboxylase / phosphopantothenate---cysteine ligase: coaBC (AMD1_0130).
(3) (R)-4'-Phosphopantothenoyl-L-cysteine => Pantetheine 4'-phosphate. (R)-4'-Phosphopantothenoyl-L-cysteine <=> Pantetheine 4'-phosphate + CO2 (R03269, EC 4.1.1.36). Catalysed by phosphopantothenoylcysteine decarboxylase / phosphopantothenate---cysteine ligase: coaBC.
(4) Pantetheine 4'-phosphate <=> Dephospho-CoA. ATP + Pantetheine 4'-phosphate <=> Diphosphate + Dephospho-CoA (R03035, EC 2.7.7.3). Catalysed by pantetheine-phosphate adenylyltransferase: coaD (AMD1_3365).
(5) Dephospho-CoA => CoA. ATP + Dephospho-CoA <=> ADP + CoA (R00130, EC 2.7.1.24). Catalysed by dephospho-CoA kinase: coaE (AMD1_0824).

Pyrimidine degradation, uracil => beta-alanine, thymine => 3-aminoisobutanoate (module M00046, complete in this genome)
(1) Uracil <=> 5,6-Dihydrouracil. 5,6-Dihydrouracil + NAD+ <=> Uracil + NADH + H+ (R00977, EC 1.3.1.1). Catalysed by dihydropyrimidine dehydrogenase (NAD+) subunit PreT: AMD1_2640; dihydropyrimidine dehydrogenase (NAD+) subunit PreA: preA (AMD1_2641).
(2) 5,6-Dihydrouracil => 3-Ureidopropionate. 5,6-Dihydrouracil + H2O <=> 3-Ureidopropionate (R02269, EC 3.5.2.2). Catalysed by dihydropyrimidinase: dht (AMD1_2652).
(3) 3-Ureidopropionate => beta-Alanine. 3-Ureidopropionate + H2O <=> beta-Alanine + CO2 + Ammonia (R00905, EC 3.5.1.6). Catalysed by beta-ureidopropionase / N-carbamoyl-L-amino-acid hydrolase: hyuC (AMD1_2649), hyuC (AMD1_PA0184).
(4) New starting compound: Thymine => (R)-5,6-Dihydrothymine. (R)-5,6-Dihydrothymine + NAD+ <=> Thymine + NADH + H+ (R11026, EC 1.3.1.1). Catalysed by dihydropyrimidine dehydrogenase (NAD+) subunit PreT: AMD1_2640; dihydropyrimidine dehydrogenase (NAD+) subunit PreA: preA.
(5) (R)-5,6-Dihydrothymine => (R)-3-Ureidoisobutyrate. (R)-5,6-Dihydrothymine + H2O <=> (R)-3-Ureidoisobutyrate (R03055, EC 3.5.2.2). Catalysed by dihydropyrimidinase: dht.
(6) (R)-3-Ureidoisobutyrate => (R)-3-Amino-2-methylpropanoate. (R)-3-Ureidoisobutyrate + H2O <=> (R)-3-Amino-2-methylpropanoate + CO2 + Ammonia (R04666, EC 3.5.1.6). Catalysed by beta-ureidopropionase / N-carbamoyl-L-amino-acid hydrolase: hyuC.

Pantothenate biosynthesis, valine/L-aspartate => pantothenate (module M00119, partly present)
(1) L-Valine <=> 3-Methyl-2-oxobutanoic acid. L-Valine + 2-Oxoglutarate <=> 3-Methyl-2-oxobutanoic acid + L-Glutamate (R01214, EC 2.6.1.42). Catalysed by branched-chain amino acid aminotransferase: ilvE (AMD1_1830), ilvE (AMD1_2340), AMD1_4420.
(2) 3-Methyl-2-oxobutanoic acid => 2-Dehydropantoate. 5,10-Methylenetetrahydrofolate + 3-Methyl-2-oxobutanoic acid + H2O <=> Tetrahydrofolate + 2-Dehydropantoate (R01226, EC 2.1.2.11). Catalysed by 3-methyl-2-oxobutanoate hydroxymethyltransferase: panB (AMD1_1859), panB (AMD1_2143), panB (AMD1_3790).
(3) 2-Dehydropantoate <=> (R)-Pantoate. Reaction R02472. No gene is listed for this step.
(4) New starting compound: L-Aspartate => beta-Alanine. L-Aspartate <=> beta-Alanine + CO2 (R00489, EC 4.1.1.11). Catalysed by aspartate 1-decarboxylase: panD (AMD1_3912).
(5) (R)-Pantoate + beta-Alanine => Pantothenate. ATP + (R)-Pantoate + beta-Alanine <=> AMP + Diphosphate + Pantothenate (R02473, EC 6.3.2.1). Catalysed by pantoate--beta-alanine ligase: panC (AMD1_3791).

Further reactions
  3-Aminopropanal => beta-Alanine. 3-Aminopropanal + NAD+ + H2O <=> beta-Alanine + NADH + H+ (R00904, EC 1.2.1.3). Catalysed by aldehyde dehydrogenase (NAD+): aldA (AMD1_0352), dhaS (AMD1_1146), ald (AMD1_1875), dhaS (AMD1_5069).
  Pantetheine 4'-phosphate <=> Dephospho-CoA. Dephospho-CoA + H2O <=> Pantetheine 4'-phosphate + AMP (R03036, EC 3.6.1.9). Catalysed by nucleoside triphosphate diphosphatase: mazG (AMD1_3336).
  CoA + Apo-[acyl-carrier protein] => Acyl-carrier protein + Adenosine 3',5'-bisphosphate. CoA + Apo-[acyl-carrier protein] <=> Adenosine 3',5'-bisphosphate + Acyl-carrier protein (R01625, EC 2.7.8.7). Catalysed by holo-[acyl-carrier protein] synthase: acpS (AMD1_4327).
  Pyruvate => (S)-2-Acetolactate. (S)-2-Acetolactate + CO2 <=> 2 Pyruvate (R00226, EC 2.2.1.6). Catalysed by acetolactate synthase I/II/III large subunit: aruI (AMD1_0708), ilvG (AMD1_2660), ilvI (AMD1_2771); acetolactate synthase I/III small subunit: ilvH (AMD1_2772).
  (S)-2-Acetolactate => (R)-2,3-Dihydroxy-3-methylbutanoate. (R)-2,3-Dihydroxy-3-methylbutanoate + NADP+ <=> (S)-2-Acetolactate + NADPH + H+ (R04439, EC 1.1.1.86). Catalysed by ketol-acid reductoisomerase: ilvC (AMD1_2789).
  (R)-2,3-Dihydroxy-3-methylbutanoate => 3-Methyl-2-oxobutanoic acid. (R)-2,3-Dihydroxy-3-methylbutanoate <=> 3-Methyl-2-oxobutanoic acid + H2O (R04441, EC 4.2.1.9). Catalysed by dihydroxy-acid dehydratase: ilvD (AMD1_0448).
  Pantetheine => Pantetheine 4'-phosphate. ATP + Pantetheine <=> ADP + Pantetheine 4'-phosphate (R02971, EC 2.7.1.33). Catalysed by type I pantothenate kinase: coaA.
  N-((R)-Pantothenoyl)-L-cysteine => (R)-4'-Phosphopantothenoyl-L-cysteine. ATP + N-((R)-Pantothenoyl)-L-cysteine <=> ADP + (R)-4'-Phosphopantothenoyl-L-cysteine (R04391, EC 2.7.1.33). Catalysed by type I pantothenate kinase: coaA.

Modules complete in this genome
  Valine/isoleucine biosynthesis, pyruvate => valine / 2-oxobutanoate => isoleucine (M00019)
  Pyrimidine degradation, uracil => beta-alanine, thymine => 3-aminoisobutanoate (M00046)
  Coenzyme A biosynthesis, pantothenate => CoA (M00120)
